A KEGG organism pathway
Organism: Opitutus terrae (Prokaryotes > Bacteria > Verrucomicrobiota > Opitutus)
Genes are placed on KEGG's reference pathway by orthology. The organism may not use every step.

## Reaction sequence 1
1. L-Aspartate => 4-Phospho-L-aspartate. ATP + L-Aspartate <=> ADP + 4-Phospho-L-aspartate (R00480, EC 2.7.2.4). Catalysed by aspartate kinase: Oter_3519.
2. 4-Phospho-L-aspartate => L-Aspartate 4-semialdehyde. L-Aspartate 4-semialdehyde + Orthophosphate + NADP+ <=> 4-Phospho-L-aspartate + NADPH + H+ (R02291, EC 1.2.1.11). Catalysed by aspartate-semialdehyde dehydrogenase: Oter_3482.
3. L-Aspartate 4-semialdehyde => (2S,4S)-4-Hydroxy-2,3,4,5-tetrahydrodipicolinate. L-Aspartate 4-semialdehyde + Pyruvate <=> (2S,4S)-4-Hydroxy-2,3,4,5-tetrahydrodipicolinate + H2O (R10147, EC 4.3.3.7). Catalysed by 4-hydroxy-tetrahydrodipicolinate synthase: Oter_3191.
4. (2S,4S)-4-Hydroxy-2,3,4,5-tetrahydrodipicolinate => 2,3,4,5-Tetrahydrodipicolinate. 2,3,4,5-Tetrahydrodipicolinate + NAD+ + H2O <=> (2S,4S)-4-Hydroxy-2,3,4,5-tetrahydrodipicolinate + NADH + H+ (R04198, EC 1.17.1.8). Catalysed by 4-hydroxy-tetrahydrodipicolinate reductase: Oter_3190. Alternatively: 2,3,4,5-Tetrahydrodipicolinate + NADP+ + H2O <=> (2S,4S)-4-Hydroxy-2,3,4,5-tetrahydrodipicolinate + NADPH + H+ (R04199, EC 1.17.1.8). Catalysed by 4-hydroxy-tetrahydrodipicolinate reductase: Oter_3190.
5. 2,3,4,5-Tetrahydrodipicolinate <=> LL-2,6-Diaminoheptanedioate. LL-2,6-Diaminoheptanedioate + 2-Oxoglutarate <=> 2,3,4,5-Tetrahydrodipicolinate + L-Glutamate + H2O (R07613, EC 2.6.1.83). Catalysed by LL-diaminopimelate aminotransferase: Oter_4620.
6. LL-2,6-Diaminoheptanedioate <=> meso-2,6-Diaminoheptanedioate (R02735, EC 5.1.1.7). Catalysed by diaminopimelate epimerase: Oter_3880.
7. meso-2,6-Diaminoheptanedioate => L-Lysine. meso-2,6-Diaminoheptanedioate <=> L-Lysine + CO2 (R00451, EC 4.1.1.20). Catalysed by diaminopimelate decarboxylase: Oter_0666.

## Reaction sequence 2 (genes listed for only part of it)
1. L-Aspartate => 4-Phospho-L-aspartate. Reaction R00480 (Oter_3519), as in step 1 of reaction sequence 1.
2. 4-Phospho-L-aspartate => L-Aspartate 4-semialdehyde. Reaction R02291 (Oter_3482), as in step 2 of reaction sequence 1.
3. L-Aspartate 4-semialdehyde => (2S,4S)-4-Hydroxy-2,3,4,5-tetrahydrodipicolinate. Reaction R10147 (Oter_3191), as in step 3 of reaction sequence 1.
4. (2S,4S)-4-Hydroxy-2,3,4,5-tetrahydrodipicolinate => 2,3,4,5-Tetrahydrodipicolinate. Reaction R04198 (Oter_3190), as in step 4 of reaction sequence 1. Alternatively: Reaction R04199 (Oter_3190), as in step 4 of reaction sequence 1.
5. 2,3,4,5-Tetrahydrodipicolinate => N-Succinyl-2-L-amino-6-oxoheptanedioate. Reaction R04365. No gene is listed for this step.
6. N-Succinyl-2-L-amino-6-oxoheptanedioate <=> N-Succinyl-LL-2,6-diaminoheptanedioate. N-Succinyl-LL-2,6-diaminoheptanedioate + 2-Oxoglutarate <=> N-Succinyl-2-L-amino-6-oxoheptanedioate + L-Glutamate (R04475, EC 2.6.1.17). Catalysed by acetylornithine/N-succinyldiaminopimelate aminotransferase: Oter_0690.
7. N-Succinyl-LL-2,6-diaminoheptanedioate => LL-2,6-Diaminoheptanedioate. N-Succinyl-LL-2,6-diaminoheptanedioate + H2O <=> Succinate + LL-2,6-Diaminoheptanedioate (R02734, EC 3.5.1.18). Catalysed by succinyl-diaminopimelate desuccinylase: Oter_0847.
8. LL-2,6-Diaminoheptanedioate <=> meso-2,6-Diaminoheptanedioate. Reaction R02735 (Oter_3880), as in step 6 of reaction sequence 1.
9. meso-2,6-Diaminoheptanedioate => L-Lysine. Reaction R00451 (Oter_0666), as in step 7 of reaction sequence 1.

## Further reactions
  2-Oxoadipate <=> L-2-Aminoadipate. L-2-Aminoadipate + 2-Oxoglutarate <=> 2-Oxoadipate + L-Glutamate (R01939, EC 2.6.1.39). Catalysed by 2-aminoadipate transaminase: Oter_0766.
  L-2-Amino-6-oxoheptanedioate <=> meso-2,6-Diaminoheptanedioate. meso-2,6-Diaminoheptanedioate + NADP+ + H2O <=> L-2-Amino-6-oxoheptanedioate + Ammonia + NADPH + H+ (R02755, EC 1.4.1.16). Catalysed by diaminopimelate dehydrogenase: Oter_4154.
  meso-2,6-Diaminoheptanedioate => UDP-N-acetylmuramoyl-L-alanyl-gamma-D-glutamyl-meso-2,6-diaminopimelate. ATP + UDP-N-acetylmuramoyl-L-alanyl-D-glutamate + meso-2,6-Diaminoheptanedioate <=> ADP + Orthophosphate + UDP-N-acetylmuramoyl-L-alanyl-gamma-D-glutamyl-meso-2,6-diaminopimelate (R02788, EC 6.3.2.13). Catalysed by UDP-N-acetylmuramoyl-L-alanyl-D-glutamate--2,6-diaminopimelate ligase: Oter_2629.
  UDP-N-acetylmuramoyl-L-alanyl-gamma-D-glutamyl-meso-2,6-diaminopimelate => UDP-N-acetylmuramoyl-L-alanyl-D-glutamyl-6-carboxy-L-lysyl-D-alanyl-D-alanine. ATP + UDP-N-acetylmuramoyl-L-alanyl-gamma-D-glutamyl-meso-2,6-diaminopimelate + D-Alanyl-D-alanine <=> ADP + Orthophosphate + UDP-N-acetylmuramoyl-L-alanyl-D-glutamyl-6-carboxy-L-lysyl-D-alanyl-D-alanine (R04617, EC 6.3.2.10). Catalysed by UDP-N-acetylmuramoyl-tripeptide--D-alanyl-D-alanine ligase: Oter_2630.
  L-Homoserine <=> L-Aspartate 4-semialdehyde. L-Homoserine + NAD+ <=> L-Aspartate 4-semialdehyde + NADH + H+ (R01773, EC 1.1.1.3). Catalysed by homoserine dehydrogenase: Oter_2235.
  L-Homoserine <=> L-Aspartate 4-semialdehyde. L-Homoserine + NADP+ <=> L-Aspartate 4-semialdehyde + NADPH + H+ (R01775, EC 1.1.1.3). Catalysed by homoserine dehydrogenase: Oter_2235.

The pathway described above: Lysine biosynthesis - Opitutus terrae
KEGG pathway ote00300
Class: Metabolism > Amino acid metabolism

## Modules complete in this genome
  Lysine biosynthesis, DAP dehydrogenase pathway, aspartate => lysine (M00526)
  Lysine biosynthesis, DAP aminotransferase pathway, aspartate => lysine (M00527)
